Lysine biosynthesis in Guyparkeria halophila sp2

Genome GCF_009734265.1 (Gammaproteobacteria); 9 of 12 orthologous groups present.

- MetL1, Aspartate kinase (COG0527; EC 2.7.2.4): GM160_RS10025 (WP_136867513.1, 410 aa)
- Asd, Aspartate-semialdehyde dehydrogenase (COG0136; EC 1.2.1.11): GM160_RS06130 (WP_136866107.1, 340 aa)
- DapA, 4-hydroxy-tetrahydrodipicolinate synthase (COG0329; EC 4.3.3.7): GM160_RS02560 (WP_136867074.1, 298 aa)
- DapB, 4-hydroxy-tetrahydrodipicolinate reductase (COG0289; EC 1.17.1.8): GM160_RS06245 (WP_136866126.1, 270 aa)
- DapD, Tetrahydrodipicolinate N-succinyltransferase (COG2171; EC 2.3.1.117): GM160_RS10960 (WP_197039298.1, 274 aa)
- AbgB, N-acetyldiaminopimelate deacetylase (COG1473; EC 3.5.1.47): GM160_RS11255 (WP_156575172.1, 389 aa)
- DapF, Diaminopimelate epimerase (COG0253; EC 5.1.1.7): GM160_RS08270 (WP_231505846.1, 290 aa)
- LysA, Diaminopimelate decarboxylase (COG0019; EC 4.1.1.20): GM160_RS00355 (WP_269321145.1, 429 aa), GM160_RS08140 (WP_156574445.1, 400 aa), GM160_RS09000 (WP_156574689.1, 428 aa)
- LysX, LysW-2-aminoadipate ligase (COG0189; EC 6.3.2.43): GM160_RS00870 (WP_136866801.1, 314 aa), GM160_RS02745 (WP_231505806.1, 326 aa), GM160_RS02960 (WP_136867785.1, 306 aa)
Not found in this genome: ARO8 (COG1167), Lys2b (COG3320), Saccharopine reductase (COG1748)
